Pyridoxal 5'-phosphate salvage in Rhodoplanes roseus

Class: Cofactor metabolism. Proteins placed by automatic annotation (unreviewed entries).

Sub-pathway: pyridoxal 5'-phosphate from pyridoxine 5'-phosphate
Step 1 of 1: pyridoxal 5'-phosphate synthase (EC 1.4.3.5). Genes: pdxH (CH341_16835, A0A327L0B6)
  pyridoxine 5'-phosphate + O2 = pyridoxal 5'-phosphate + H2O2 [RHEA:15149]
  pyridoxamine 5'-phosphate + O2 + H2O = pyridoxal 5'-phosphate + H2O2 + NH4(+) [RHEA:15817]
